CRISPR-Cas system in Methanospirillum hungatei JF-1

Genome GCF_000013445.1 (Euryarchaeota); 14 of 46 orthologous groups present.

- Cas3, CRISPR-Cas type I system-associated endonuclease/helicase Cas3 (COG1203): MHUN_RS07215 (WP_239441633.1, 608 aa)
- Csm3, CRISPR-Cas system type III CSM-effector complex subunit Csm3, RAMP superfamily Cas7 group (COG1337): MHUN_RS03875 (WP_011447771.1, 429 aa), MHUN_RS03880 (WP_011447772.1, 257 aa), MHUN_RS03900 (WP_083758393.1, 220 aa)
- Cas2, CRISPR/Cas system-associated endoribonuclease Cas2 (COG1343): MHUN_RS03850 (WP_011447766.1, 95 aa), MHUN_RS09675 (WP_011448838.1, 89 aa)
- Cas10, CRISPR/Cas system-associated protein Cas10, large subunit of type III CRISPR-Cas systems, contains HD superfamily nuclease domain (COG1353): MHUN_RS03905 (WP_011447777.1, 823 aa)
- Cas4, CRISPR/Cas system-associated exonuclease Cas4, RecB family (COG1468): MHUN_RS02945 (WP_011447610.1, 232 aa), MHUN_RS09685 (WP_011448840.1, 193 aa), MHUN_RS09745 (WP_011448852.1, 655 aa), MHUN_RS19210 (WP_011448375.1, 387 aa)
- Cas1, CRISPR-Cas system-associated integrase Cas1 (COG1518): MHUN_RS03855 (WP_011447767.1, 331 aa), MHUN_RS06275 (WP_048067326.1, 310 aa), MHUN_RS07185 (WP_011448384.1, 299 aa), MHUN_RS09680 (WP_011448839.1, 347 aa)
- Cas6a, CRISPR/Cas system endoribonuclease Cas6, RAMP superfamily (COG5551): MHUN_RS03910 (WP_011447778.1, 262 aa), MHUN_RS09715 (WP_011448846.1, 285 aa)
- Cas10d, CRISPR-Cas system type I-D effector complex large subunit Cas10d/Csc3, contains HD superfamily nuclease domain (COG5930): MHUN_RS09710 (WP_011448845.1, 1080 aa)
- Cas6e, CRISPR-Cas system endoribonuclease Cas6e, RAMP superfamily (COG5934): MHUN_RS07200 (WP_011448387.1, 382 aa)
- Cas8e, CRISPR-Cas system type I-E effector complex large subunit Cas8e (COG5942): MHUN_RS07210 (WP_011448389.1, 532 aa)
- Csc1gr5, CRISPR-Cas system type I-D effector complex subunit Csc1, RAMP superfamily Cas5 group (COG5947): MHUN_RS09700 (WP_011448843.1, 244 aa)
- Csc2gr7, CRISPR-Cas system type I-D effector complex subunit Csc2, RAMP superfamily Cas7 group (COG5948): MHUN_RS09705 (WP_011448844.1, 335 aa)
- Cse2gr11, CRISPR-Cas system type I-E effector complex small subunit Cse2 (COG5949): MHUN_RS07205 (WP_011448388.1, 174 aa)
- Csx10gr5, CRISPR-Cas system type II-D effector complex subunit Csx10, RAMP superfamily Cas5 group (COG5950): MHUN_RS03895 (WP_158498151.1, 357 aa)
Not found in this genome: Csm5 (COG1332), Cmr4 (COG1336), Cmr1 (COG1367), Csm2 (COG1421), Csx1 (COG1517), Csm4 (COG1567), Cas6 (COG1583), Cmr6 (COG1604), Cas5 (COG1688), Cmr3 (COG1769), Cas7 (COG1857), Cas3 (COG2254), Cmr5 (COG3337), Csa3 (COG3415), Cas9 (COG3513), Cas7 (COG3649), Csm6 (COG4006), Cas4 (COG4343), Cas12a (COG5931), Cas3f (COG5932), Cas5f (COG5933), Cas6f (COG5935), Cas7f (COG5936), Cas8a4 (COG5937), Cas8b1 (COG5938), Cas8b2 (COG5939), Cas8b3 (COG5940), Cas8c (COG5941), Cas8f (COG5943), Cas8g1 (COG5944), Csb1gr7 (COG5945), Csb5gr5 (COG5946)
